Organism: Cyanidioschyzon merolae
Source: MapMan bin assignment (Mercator4 X4, Ensembl Plants 39)

B component (1):
cytb

C1 component (1):
- CYME_CMP152C (cytochrome c reductase cytochrome c1 subunit)

MPP-type peptidase component (2):
- CYME_CMM104C (mitochondrial processing peptidase beta subunit, precursor)
- CMK260C

QCR6 component (1):
CYME_CMG215C

QCR7 component (1):
- CYME_CMK031C (cytochrome c reductase subunit 7(VI))

QCR8 component (1):
- CYME_CMR178C (cytochrome c reductase ubiquinone-binding protein)

QCR9 component (1):
CYME_CMD048C

QCR10 component (1):
CYME_CMQ160C

MapMan bin: Cellular respiration > oxidative phosphorylation > cytochrome c reductase complex
Identifier: 2.4.3
Parent bin: Cellular respiration > oxidative phosphorylation
Child terms with annotated genes: Cellular respiration > oxidative phosphorylation > cytochrome c reductase complex > cytochrome b component (1); Cellular respiration > oxidative phosphorylation > cytochrome c reductase complex > cytochrome c1 component (1); Cellular respiration > oxidative phosphorylation > cytochrome c reductase complex > MPP-type peptidase component (2); Cellular respiration > oxidative phosphorylation > cytochrome c reductase complex > QCR6 component (1); Cellular respiration > oxidative phosphorylation > cytochrome c reductase complex > QCR7 component (1); Cellular respiration > oxidative phosphorylation > cytochrome c reductase complex > QCR8 component (1); Cellular respiration > oxidative phosphorylation > cytochrome c reductase complex > QCR9 component (1); Cellular respiration > oxidative phosphorylation > cytochrome c reductase complex > QCR10 component (1)
